# O-Antigen nucleotide sugar biosynthesis - Candidatus Fluviicola riflensis
KEGG pathway flu00541
Organism: Candidatus Fluviicola riflensis (Prokaryotes > Bacteria > Bacteroidota > Fluviicola)
Projected from a reference pathway through KEGG orthologs, so not all of it need apply to this organism.
Class: Metabolism > Glycan biosynthesis and metabolism

ADP-LDmanHep biosynthesis, sedoheptulose-7P => ADP-LDmanHep (module M00064, complete in this genome):
(1) Sedoheptulose 7-phosphate <=> D-glycero-beta-D-manno-Heptose 7-phosphate (R05645, EC 5.3.1.28). Catalysed by D-sedoheptulose 7-phosphate isomerase: CHH17_03510.
(2) D-glycero-beta-D-manno-Heptose 7-phosphate => D-glycero-beta-D-manno-Heptose 1,7-bisphosphate. ATP + D-glycero-beta-D-manno-Heptose 7-phosphate <=> ADP + D-glycero-beta-D-manno-Heptose 1,7-bisphosphate (R05646, EC 2.7.1.167). Catalysed by D-glycero-beta-D-manno-heptose-7-phosphate kinase: CHH17_05660.
(3) D-glycero-beta-D-manno-Heptose 1,7-bisphosphate => D-glycero-beta-D-manno-Heptose 1-phosphate. D-glycero-beta-D-manno-Heptose 1,7-bisphosphate + H2O <=> D-glycero-beta-D-manno-Heptose 1-phosphate + Orthophosphate (R05647, EC 3.1.3.82). Catalysed by D-glycero-D-manno-heptose 1,7-bisphosphate phosphatase: CHH17_10150.
(4) D-glycero-beta-D-manno-Heptose 1-phosphate => ADP-D-glycero-beta-D-manno-heptose. ATP + D-glycero-beta-D-manno-Heptose 1-phosphate <=> Diphosphate + ADP-D-glycero-beta-D-manno-heptose (R05644, EC 2.7.7.70). Catalysed by D-glycero-beta-D-manno-heptose 1-phosphate adenylyltransferase: CHH17_15055.
(5) ADP-D-glycero-beta-D-manno-heptose <=> ADP-L-glycero-beta-D-manno-heptose (R05176, EC 5.1.3.20). Catalysed by ADP-L-glycero-D-manno-heptose 6-epimerase: rfaD (CHH17_15555).

UDP-ManNAc3NAcA biosynthesis, UDP-GlcNAc => UDP-ManNAc3NAcA (module M01035, complete in this genome):
(1) UDP-N-acetyl-alpha-D-glucosamine => UDP-N-acetyl-2-amino-2-deoxy-D-glucuronate. UDP-N-acetyl-alpha-D-glucosamine + 2 NAD+ + H2O <=> UDP-N-acetyl-2-amino-2-deoxy-D-glucuronate + 2 NADH + 2 H+ (R00421, EC 1.1.1.136). Catalysed by UDP-N-acetyl-D-glucosamine/UDP-N-acetyl-D-galactosamine dehydrogenase: CHH17_01455.
(2) UDP-N-acetyl-2-amino-2-deoxy-D-glucuronate => UDP-2-acetamido-2-deoxy-alpha-D-ribo-hex-3-uluronate. UDP-N-acetyl-2-amino-2-deoxy-D-glucuronate + NAD+ <=> UDP-2-acetamido-2-deoxy-alpha-D-ribo-hex-3-uluronate + NADH + H+ (R10140, EC 1.1.1.335). Catalysed by UDP-N-acetyl-2-amino-2-deoxyglucuronate dehydrogenase: CHH17_01450.
(3) UDP-2-acetamido-2-deoxy-alpha-D-ribo-hex-3-uluronate => UDP-2-acetamido-3-amino-2,3-dideoxy-alpha-D-glucuronate. UDP-2-acetamido-2-deoxy-alpha-D-ribo-hex-3-uluronate + L-Glutamate <=> UDP-2-acetamido-3-amino-2,3-dideoxy-alpha-D-glucuronate + 2-Oxoglutarate (R10141, EC 2.6.1.98). Catalysed by UDP-2-acetamido-2-deoxy-ribo-hexuluronate aminotransferase: CHH17_01430.
(4) UDP-2-acetamido-3-amino-2,3-dideoxy-alpha-D-glucuronate => UDP-2,3-diacetamido-2,3-dideoxy-alpha-D-glucuronate. Acetyl-CoA + UDP-2-acetamido-3-amino-2,3-dideoxy-alpha-D-glucuronate <=> CoA + UDP-2,3-diacetamido-2,3-dideoxy-alpha-D-glucuronate (R10100, EC 2.3.1.201). Catalysed by UDP-2-acetamido-3-amino-2,3-dideoxy-glucuronate N-acetyltransferase: CHH17_01445.
(5) UDP-2,3-diacetamido-2,3-dideoxy-alpha-D-glucuronate <=> UDP-2,3-diacetamido-2,3-dideoxy-alpha-D-mannuronate (R09600, EC 5.1.3.23). Catalysed by UDP-GlcNAc3NAcA epimerase: CHH17_06355.

dTDP-L-Rha biosynthesis, Glc-1P => dTDP-L-Rha (module M00793, complete in this genome):
(1) D-Glucose 1-phosphate => dTDP-glucose. dTTP + D-Glucose 1-phosphate <=> Diphosphate + dTDP-glucose (R02328, EC 2.7.7.24). Catalysed by glucose-1-phosphate thymidylyltransferase: rfbA (CHH17_14970), CHH17_19135.
(2) dTDP-glucose => dTDP-4-oxo-6-deoxy-D-glucose. dTDP-glucose <=> dTDP-4-oxo-6-deoxy-D-glucose + H2O (R06513, EC 4.2.1.46). Catalysed by dTDP-glucose 4,6-dehydratase: CHH17_01440, rfbB (CHH17_01475).
(3) dTDP-4-oxo-6-deoxy-D-glucose <=> dTDP-4-dehydro-beta-L-rhamnose (R06514, EC 5.1.3.13). Catalysed by dTDP-4-dehydrorhamnose 3,5-epimerase: rfbC (CHH17_01395).
(4) dTDP-4-dehydro-beta-L-rhamnose => dTDP-L-rhamnose. dTDP-L-rhamnose + NADP+ <=> dTDP-4-dehydro-beta-L-rhamnose + NADPH + H+ (R02777, EC 1.1.1.133). Catalysed by dTDP-4-dehydrorhamnose reductase: CHH17_01705.

UDP-GalNAcA biosynthesis, UDP-GlcNAc => UDP-GalNAcA (module M01036, complete in this genome):
(1) UDP-N-acetyl-alpha-D-glucosamine => UDP-N-acetyl-2-amino-2-deoxy-D-glucuronate. Reaction R00421 (CHH17_01455), as in step 1 of module M01035.
(2) UDP-N-acetyl-2-amino-2-deoxy-D-glucuronate <=> UDP-N-acetyl-D-galactosaminuronic acid (R08706, EC 5.1.3.45). Catalysed by UDP-N-acetylglucosamine/UDP-N-acetyl-alpha-D-glucosaminouronate 4-epimerase: CHH17_01900.
(3) From the substrate of step 1: UDP-N-acetyl-alpha-D-glucosamine <=> UDP-N-acetyl-D-galactosamine (R00418, EC 5.1.3.7). Catalysed by UDP-N-acetylglucosamine/UDP-N-acetyl-alpha-D-glucosaminouronate 4-epimerase: CHH17_01900.
(4) UDP-N-acetyl-D-galactosamine => UDP-N-acetyl-D-galactosaminuronic acid. UDP-N-acetyl-D-galactosamine + 2 NAD+ + H2O <=> UDP-N-acetyl-D-galactosaminuronic acid + 2 NADH + 2 H+ (R06894, EC 1.1.1.-). Catalysed by UDP-N-acetyl-D-glucosamine/UDP-N-acetyl-D-galactosamine dehydrogenase: CHH17_01455.

CMP-Pse5Ac7Ac biosynthesis, UDP-GlcNAc => CMP-Pse5Ac7Ac (module M01007, partly present):
(1) UDP-N-acetyl-alpha-D-glucosamine => UDP-2-acetamido-2,6-dideoxy-beta-L-arabino-hexos-4-ulose. UDP-N-acetyl-alpha-D-glucosamine <=> UDP-2-acetamido-2,6-dideoxy-beta-L-arabino-hexos-4-ulose + H2O (R09697, EC 4.2.1.115). Catalysed by UDP-N-acetylglucosamine 4,6-dehydratase: pseB (CHH17_13915).
(2) UDP-2-acetamido-2,6-dideoxy-beta-L-arabino-hexos-4-ulose => UDP-4-amino-4,6-dideoxy-N-acetyl-beta-L-altrosamine. Reaction R09825. No gene is listed for this step.
(3) UDP-4-amino-4,6-dideoxy-N-acetyl-beta-L-altrosamine => UDP-2,4-bis(acetamido)-2,4,6-trideoxy-beta-L-altropyranose. Reaction R09842. No gene is listed for this step.
(4) UDP-2,4-bis(acetamido)-2,4,6-trideoxy-beta-L-altropyranose => 2,4-Bis(acetamido)-2,4,6-trideoxy-beta-L-altropyranose. Reaction R09834. No gene is listed for this step.
(5) 2,4-Bis(acetamido)-2,4,6-trideoxy-beta-L-altropyranose => Pseudaminic acid. 2,4-Bis(acetamido)-2,4,6-trideoxy-beta-L-altropyranose + Phosphoenolpyruvate + H2O <=> Pseudaminic acid + Orthophosphate (R09841, EC 2.5.1.97). Catalysed by pseudaminic acid synthase: pseI (CHH17_13955).
(6) Pseudaminic acid => CMP-pseudaminic acid. Pseudaminic acid + CTP <=> CMP-pseudaminic acid + Diphosphate (R09843, EC 2.7.7.81). Catalysed by pseudaminic acid cytidylyltransferase: pseF (CHH17_13960).

CMP-KDO biosynthesis, ribulose-5P => CMP-KDO (module M00063, partly present):
(1) D-Ribulose 5-phosphate <=> D-Arabinose 5-phosphate. Reaction R01530. No gene is listed for this step.
(2) D-Arabinose 5-phosphate => 3-Deoxy-D-manno-octulosonate 8-phosphate. Reaction R03254. No gene is listed for this step.
(3) 3-Deoxy-D-manno-octulosonate 8-phosphate => 3-Deoxy-D-manno-octulosonate. 3-Deoxy-D-manno-octulosonate 8-phosphate + H2O <=> 3-Deoxy-D-manno-octulosonate + Orthophosphate (R03350, EC 3.1.3.45). Catalysed by 3-deoxy-D-manno-octulosonate 8-phosphate phosphatase (KDO 8-P phosphatase): CHH17_05250, CHH17_07630.
(4) 3-Deoxy-D-manno-octulosonate => CMP-3-deoxy-D-manno-octulosonate. CTP + 3-Deoxy-D-manno-octulosonate <=> Diphosphate + CMP-3-deoxy-D-manno-octulosonate (R03351, EC 2.7.7.38). Catalysed by 3-deoxy-manno-octulosonate cytidylyltransferase (CMP-KDO synthetase): kdsB (CHH17_18815).

GDP-DDmanHep biosynthesis, sedoheptulose-7P => GDP-DDmanHep (module M01028, partly present):
(1) Sedoheptulose 7-phosphate <=> D-glycero-alpha-D-manno-Heptose 7-phosphate (R09769, EC 5.3.1.28). Catalysed by D-sedoheptulose 7-phosphate isomerase: CHH17_03510.
(2) D-glycero-alpha-D-manno-Heptose 7-phosphate => D-glycero-alpha-D-manno-Heptose 1,7-bisphosphate. Reaction R09770. No gene is listed for this step.
(3) D-glycero-alpha-D-manno-Heptose 1,7-bisphosphate => D-glycero-alpha-D-manno-Heptose 1-phosphate. D-glycero-alpha-D-manno-Heptose 1,7-bisphosphate + H2O <=> D-glycero-alpha-D-manno-Heptose 1-phosphate + Orthophosphate (R09771, EC 3.1.3.83). Catalysed by D-glycero-D-manno-heptose 1,7-bisphosphate phosphatase: CHH17_10150.
(4) D-glycero-alpha-D-manno-Heptose 1-phosphate => GDP-D-glycero-alpha-D-manno-heptose. Reaction R09772. No gene is listed for this step.

Further reactions:
UDP-glucose => UDP-glucuronate. UDP-glucose + H2O + 2 NAD+ <=> UDP-glucuronate + 2 NADH + 2 H+ (R00286, EC 1.1.1.22). Catalysed by UDPglucose 6-dehydrogenase: CHH17_01435.
D-Mannose 1-phosphate <=> GDP-mannose. GTP + D-Mannose 1-phosphate <=> Diphosphate + GDP-mannose (R00885, EC 2.7.7.13). Catalysed by mannose-1-phosphate guanylyltransferase: CHH17_14860.

Modules complete in this genome:
ADP-LDmanHep biosynthesis, sedoheptulose-7P => ADP-LDmanHep (M00064)
dTDP-L-Rha biosynthesis, Glc-1P => dTDP-L-Rha (M00793)
UDP-GalNAcA biosynthesis, UDP-GlcNAc => UDP-GalNAcA (M01036)
UDP-ManNAc3NAcA biosynthesis, UDP-GlcNAc => UDP-ManNAc3NAcA (M01035)
